# Lipid metabolism > fatty acid biosynthesis > acetyl-CoA generation > plastidial pyruvate dehydrogenase complex > E1 pyruvate dehydrogenase subcomplex

Organism: Beta vulgaris
Source: MapMan bin assignment (PLAZA 5.0)

Lipid metabolism > fatty acid biosynthesis > acetyl-CoA generation > plastidial pyruvate dehydrogenase complex > E1 pyruvate dehydrogenase subcomplex > subunit alpha (1):
EL10Ac3g06767

Lipid metabolism > fatty acid biosynthesis > acetyl-CoA generation > plastidial pyruvate dehydrogenase complex > E1 pyruvate dehydrogenase subcomplex > subunit beta (1):
EL10Ac8g19663

Identifier: 5.1.2.2.1
Parent bin: Lipid metabolism > fatty acid biosynthesis > acetyl-CoA generation > plastidial pyruvate dehydrogenase complex
Child terms with annotated genes: Lipid metabolism > fatty acid biosynthesis > acetyl-CoA generation > plastidial pyruvate dehydrogenase complex > E1 pyruvate dehydrogenase subcomplex > subunit alpha (1); Lipid metabolism > fatty acid biosynthesis > acetyl-CoA generation > plastidial pyruvate dehydrogenase complex > E1 pyruvate dehydrogenase subcomplex > subunit beta (1)
